Ribosome 30S subunit in Halanaerobium hydrogeniformans sapolanicus

Genome GCF_000166415.1 (Clostridia); 20 of 21 orthologous groups present.

- RpsA, Ribosomal protein S1 (COG0539): HALSA_RS07850 (WP_013406046.1, 768 aa)
- RpsB, Ribosomal protein S2 (COG0052): HALSA_RS06790 (WP_013405852.1, 252 aa)
- RpsC, Ribosomal protein S3 (COG0092): HALSA_RS09740 (WP_013406404.1, 213 aa)
- RpsD, Ribosomal protein S4 or related protein (COG0522): HALSA_RS09640 (WP_013406384.1, 208 aa)
- RpsE, Ribosomal protein S5 (COG0098): HALSA_RS09685 (WP_013406393.1, 166 aa)
- RpsF, Ribosomal protein S6 (COG0360): HALSA_RS12130 (WP_013406835.1, 99 aa)
- RpsG, Ribosomal protein S7 (COG0049): HALSA_RS09790 (WP_013406414.1, 155 aa)
- RpsH, Ribosomal protein S8 (COG0096): HALSA_RS09700 (WP_013406396.1, 132 aa)
- RpsI, Ribosomal protein S9 (COG0103): HALSA_RS09600 (WP_013406376.1, 131 aa)
- RpsJ, Ribosomal protein S10 (COG0051): HALSA_RS09775 (WP_013406411.1, 103 aa)
- RpsK, Ribosomal protein S11 (COG0100): HALSA_RS09645 (WP_013406385.1, 132 aa)
- RpsL, Ribosomal protein S12 (COG0048): HALSA_RS09795 (WP_005488205.1, 123 aa)
- RpsM, Ribosomal protein S13 (COG0099): HALSA_RS09650 (WP_013406386.1, 128 aa)
- RpsN, Ribosomal protein S14 (COG0199): HALSA_RS09705 (WP_013406397.1, 61 aa)
- RpsO, Ribosomal protein S15P/S13E (COG0184): HALSA_RS06690 (WP_013405832.1, 88 aa)
- RpsP, Ribosomal protein S16 (COG0228): HALSA_RS06910 (WP_013405876.1, 87 aa)
- RpsQ, Ribosomal protein S17 (COG0186): HALSA_RS09725 (WP_013406401.1, 84 aa)
- RpsR, Ribosomal protein S18 (COG0238): HALSA_RS12120 (WP_013406833.1, 70 aa)
- RpsS, Ribosomal protein S19 (COG0185): HALSA_RS09750 (WP_013406406.1, 94 aa)
- RpsT, Ribosomal protein S20 (COG0268): HALSA_RS08610 (WP_013406189.1, 86 aa)
Not found in this genome: RpsU (COG0828)
